L-proline degradation into L-glutamate in Neoundibacterium parvum

Class: Amino-acid degradation. Proteins placed by automatic annotation (unreviewed entries).

Sub-pathway: L-glutamate from L-proline
Step 2 of 2: L-glutamate gamma-semialdehyde dehydrogenase (EC 1.2.1.88); proline dehydrogenase (EC 1.5.5.2). Genes: EJN92_09200 (A0A3Q9BQH1)
  L-glutamate 5-semialdehyde + NAD(+) + H2O = L-glutamate + NADH + 2 H(+) [RHEA:30235]
  L-proline + a quinone = (S)-1-pyrroline-5-carboxylate + a quinol + H(+) [RHEA:23784]
